Streptococcus parasuis SUT-7

Carbohydrate-active enzymes of this genome, by CAZy family (locus or protein name [GenBank protein]).
Taxonomy ID: 1501662
Lineage: cellular organisms; Bacteria; Bacillati; Bacillota; Bacilli; Lactobacillales; Streptococcaceae; Streptococcus
Glycoside Hydrolases (GH) in 27 proteins; GlycosylTransferases (GT) in 32 proteins; Carbohydrate Esterases (CE) in 3 proteins; Carbohydrate-Binding Modules (CBM) in 13 proteins

GH1
  SUT007_17830 (fragment) [BCP58325.1]
GH3
  SUT007_20810 [BCP58623.1]
  SUT007_20830 [BCP58625.1]
GH13
  SUT007_14520 (MalS) [BCP57994.1]
  SUT007_14630 (GtfA) [BCP58005.1]
  SUT007_19360 (TreA) [BCP58478.1]
  SUT007_14620 (DexB) [BCP58004.1]
GH13+CBM20
  SUT007_14510 (AmyA) [BCP57993.1]
GH13+CBM26+CBM26+CBM26+CBM26
  SUT007_11310 [BCP57673.1]
GH23
  SUT007_11390 [BCP57681.1]
GH25
  SUT007_06260 [BCP57168.1]
GH31
  SUT007_14030 (XylS) [BCP57945.1]
GH32
  SUT007_17660 (ScrB) [BCP58308.1]
  SUT007_16040 [BCP58146.1]
GH35
  SUT007_03990 [BCP56941.1]
GH36
  SUT007_08930 (MelA) [BCP57435.1]
  SUT007_14680 (AgA) [BCP58010.1]
GH39
  SUT007_18290 [BCP58371.1]
GH73
  SUT007_09850 [BCP57527.1]
GH77
  SUT007_03460 (MalM) [BCP56888.1]
  SUT007_20680 (MalQ) [BCP58610.1]
GH101+CBM32
  SUT007_19490 [BCP58491.1]
GT1
  SUT007_15300 (CpsF) [BCP58072.1]
  SUT007_15290 (CpsG) (fragment) [BCP58071.1]
GT2
  SUT007_09930 [BCP57535.1]
  SUT007_20800 [BCP58622.1]
  SUT007_18220 [BCP58364.1]
  SUT007_15210 [BCP58063.1]
  SUT007_09870 [BCP57529.1]
  SUT007_09970 (fragment) [BCP57539.1]
  SUT007_15280 [BCP58070.1]
  SUT007_15270 (fragment) [BCP58069.1]
  SUT007_11010 [BCP57643.1]
  SUT007_15260 (fragment) [BCP58068.1]
GT4
  SUT007_06650 [BCP57207.1]
  SUT007_06640 (CpoA) [BCP57206.1]
  SUT007_17310 (Gtf1) [BCP58273.1]
  SUT007_09860 [BCP57528.1]
GT5
  SUT007_11090 (GlgA) [BCP57651.1]
GT8
  SUT007_13650 [BCP57907.1]
  SUT007_17300 (Gtf2) [BCP58272.1]
GT28
  SUT007_17150 (MurG) [BCP58257.1]
GT32
  SUT007_15240 (RfaG) [BCP58066.1]
GT35
  SUT007_07690 (Glgp_2) [BCP57311.1]
  SUT007_03470 (Glgp_1) [BCP56889.1]
GT51
  SUT007_03640 (Pbp1A) [BCP56906.1]
  SUT007_02200 (Pbp2A) [BCP56762.1]
  SUT007_20090 (Pbp1B) [BCP58551.1]
GT101+GT2
  SUT007_17390 [BCP58281.1]
GT113
  SUT007_17380 [BCP58280.1]
GT119
  SUT007_06280 (FtsW) [BCP57170.1]
  SUT007_07180 [BCP57260.1]
GTnc
  SUT007_09920 [BCP57534.1]
CE4
  SUT007_16750 (PgdA) [BCP58217.1]
CE7
  SUT007_15580 [BCP58100.1]
CE9
  SUT007_17600 [BCP58302.1]
CBM34+GH13
  SUT007_06320 (Nplt_1) [BCP57174.1]
  SUT007_14530 (Nplt_2) [BCP57995.1]
CBM41+CBM41+GH13+CBM41+CBM41+CBM48+GH13
  SUT007_01170 [BCP56659.1]
CBM48+GH13
  SUT007_11100 (GlgB) [BCP57652.1]
CBM50
  SUT007_21130 [BCP58655.1]
  SUT007_19380 [BCP58480.1]
CBM50+CBM50
  SUT007_19510 [BCP58493.1]
CBM68+CBM48+GH13
  SUT007_20740 [BCP58616.1]